FoxO signaling pathway - Hemiscyllium ocellatum (epaulette shark)
KEGG pathway hoc04068
Organism: Hemiscyllium ocellatum (epaulette shark) (Eukaryotes > Animals > other Vertebrates > Cartilaginous fishes)
The steps and any description are KEGG's general ones. This genome's genes are matched to them by orthology.
Class: Environmental Information Processing > Signal transduction

The forkhead box O (FOXO) family of transcription factors regulates the expression of genes in cellular physiological events including apoptosis, cell-cycle control, glucose metabolism, oxidative stress resistance, and longevity. A central regulatory mechanism of FOXO proteins is phosphorylation by the serine-threonine kinase Akt/protein kinase B (Akt/PKB), downstream of phosphatidylinositol 3-kinase (PI3K), in response to insulin or several growth factors. Phosphorylation at three conserved residues results in the export of FOXO proteins from the nucleus to the cytoplasm, thereby decreasing expression of FOXO target genes. In contrast, the stress-activated c-Jun N-terminal kinase (JNK) and the energy sensing AMP-activated protein kinase (AMPK), upon oxidative and nutrient stress stimuli phosphorylate and activate FoxOs. Aside from PKB, JNK and AMPK, FOXOs are regulated by multiple players through several post-translational modifications, including phosphorylation, but also acetylation, methylation and ubiquitylation.

## Interactions and regulation (reference wiring, genes placed by orthology)
  Key: -> activation, -| inhibition, => induced expression, =| repressed expression, --- binding, -+- dissociation, ..> indirect effect, -/- lost interaction, ... state change.
  tgfb2 group (tgfb2, tgfb3, 132814768 [TGFB2], 132836792 [TGFB3]) -> tgfbr1b/tgfbr2b/tgfbr2l
  tgfbr1b/tgfbr2b/tgfbr2l -> smad3b
  ADP -> stk11
  stk11 -> prkaa2 group (prkaa2, prkaa1, prkag3a, prkag2a, 132818719 [PRKAB], 132827183 [PRKAB], 132805847 [PRKAG]); foxo1a group (foxo1a, foxo3b, foxo4, 132830148 [FOXO6]) (phosphorylation)
  prkaa2 group -> foxo1a group (phosphorylation)
  AMP -> stk11
  smad10a/smad4b -> smad3b
  mapk10/132835028 [JNK]/132823401 [JNK] -> foxo1a group (phosphorylation)
  132823005 [STK4] -> foxo1a group (phosphorylation)
  nlk2 -| foxo1a group (phosphorylation)
  igf1 -> igf1ra
  igf1ra -> irs1 group (irs1, 132835327 [IRS1], 132816359 [IRS2], 132820382 [IRS2])
  irs1 group -> pik3cd group (pik3cd, pik3cb, pik3r1, pik3r3b, 132835344 [PIK3CA_B_D])
  pik3cd group -> Phosphatidylinositol-3,4,5-trisphosphate
  Phosphatidylinositol-3,4,5-trisphosphate -> 132825446 [PDPK1]
  132825446 [PDPK1] -> chuk/ikbkb; akt3a/132836721 [AKT]/132818315 [AKT]; sgk1 group (sgk1, sgk2a, sgk3, si:ch211-195b13.1) (phosphorylation)
  sgk1 group -| foxo1a group (phosphorylation)
  akt3a/132836721 [AKT]/132818315 [AKT] -> chuk/ikbkb (phosphorylation)
  akt3a/132836721 [AKT]/132818315 [AKT] -| foxo1a group (phosphorylation)
  chuk/ikbkb -| foxo1a group (phosphorylation)
  chuk/ikbkb -| ptenb
  ptenb -| Phosphatidylinositol-3,4,5-trisphosphate (dephosphorylation)
  132824540 [INS] -> 132829094 [INSR]
  132829094 [INSR] -> irs1 group
  setd7 -| foxo1a group (methylation)
  L-Glutamate -> 132819582 [GRM1]
  132819582 [GRM1] --- homer1b/homer2/132828818 [HOMER]
  homer1b/homer2/132828818 [HOMER] -> pik3cd group (indirect effect)
  il6 -> stat3 (indirect effect)
  stat3 -> foxo1a group
  132831483 [CSNK1E] -> foxo1a group (phosphorylation)
  mapk11 group (mapk11, zgc:171775, 132828395 [P38], 132828396 [P38], 132826728 [P38]) -> foxo1a group (phosphorylation)
  cdk2/132817184 [CDK2] -| foxo1a group (phosphorylation)
  132829934 [PRMT1]/132831182 [PRMT1] -> foxo1a group (methylation)
  usp7 -| foxo1a group
  foxo1a group => ccnb1/ccnb2/132821397 [CCNB1]; ccnd1 group (ccnd1, ccnd2a, ccnd3, 132831194 [CCND1]); ccng2; cdkn2; 132835808 [CDKN2D]; 132824704 [CDKN1A]/132828242 [CDKN1A]; cdkn1bb; rbl2; plk1 group (plk1, plk2b, plk3, plk4); 132818730 [GADD45]/132828347 [GADD45]/132828798 [GADD45]; faslg/132818661 [TNFSF6]/132818663 [TNFSF6]; 132830925 [BCL2L11]; 132821806 [TNFSF10]; bcl6aa/132835265 [BCL6]; bnip3/132824729 [BNIP3]; atg12; gabarapl2/132835142 [GABARAP]; cat; sod2; atm; 132822679 [pckA]/132822680 [pckA]/132813206 [pckA]; g6pc3 group (g6pc3, 132830733 [G6PC], 132830766 [G6PC], 132830768 [G6PC]); 132826372 [IL7R]; klf2a; s1pr1/s1pr4; rag1/rag2; fbxo25/fbxo32
  egf -> egfra
  egfra -> 132827706 [GRB2]
  132827706 [GRB2] -> sos2/132819837 [SOS]
  sos2/132819837 [SOS] -> nras group (nras, 132824459 [HRAS], 132831454 [KRAS], 132826791 [KRAS])
  nras group -> braf/raf1b/132814149 [ARAF]
  braf/raf1b/132814149 [ARAF] -> map2k1/map2k2a (phosphorylation)
  map2k1/map2k2a -> mapk1 (phosphorylation)
  mapk1 -| foxo1a group (phosphorylation)

## Genes
  132814768: transforming growth factor beta-2 proprotein-like [K13376]
  tgfb2 (132819744): transforming growth factor beta-2 proprotein [K13376]
  132836792: transforming growth factor beta-3 proprotein-like [K13377]
  tgfb3 (132818019): transforming growth factor beta-3 proprotein isoform X1 [K13377]
  tgfbr1b (132811741): TGF-beta receptor type-1b [K04674; EC 2.7.11.30]
  tgfbr2b (132832365): TGF-beta receptor type-2 isoform X1 [K04388; EC 2.7.11.30]
  tgfbr2l (132817426): TGF-beta receptor type-2 [K04388; EC 2.7.11.30]
  smad10a (132805608): mothers against decapentaplegic homolog 4 isoform X1 [K04501]
  smad4b (132832430): mothers against decapentaplegic homolog 4 [K04501]
  smad3b (132834303): mothers against decapentaplegic homolog 3b isoform X1 [K23605]
  stk11 (132829097): serine/threonine-protein kinase STK11 isoform X1 [K07298; EC 2.7.11.1]
  prkaa2 (132818743): 5'-AMP-activated protein kinase catalytic subunit alpha-2 isoform X1 [K07198; EC 2.7.11.31]
  prkaa1 (132821566): 5'-AMP-activated protein kinase catalytic subunit alpha-1 [K07198; EC 2.7.11.31]
  132818719: 5'-AMP-activated protein kinase subunit beta-2-like isoform X1 [K07199]
  132827183: 5'-AMP-activated protein kinase subunit beta-1-like isoform X1 [K07199]
  prkag3a (132817720): 5'-AMP-activated protein kinase subunit gamma-1 isoform X1 [K07200]
  132805847: 5'-AMP-activated protein kinase subunit gamma-1 isoform X1 [K07200]
  prkag2a (132815848): 5'-AMP-activated protein kinase subunit gamma-2a isoform X1 [K07200]
  nlk2 (132830414): serine/threonine-protein kinase NLK isoform X1 [K04468; EC 2.7.11.24]
  skp2 (132826348): S-phase kinase-associated protein 2 [K03875]
  mdm2 (132824843): E3 ubiquitin-protein ligase Mdm2 isoform X1 [K06643; EC 2.3.2.27]
  setd7 (132833222): histone-lysine N-methyltransferase SETD7 [K11431; EC 2.1.1.364]
  132831480: histone acetyltransferase p300-like [K04498; EC 2.3.1.48]
  crebbpb (132825409): CREB binding protein b isoform X1 [K04498; EC 2.3.1.48]
  sirt1 (132826196): NAD-dependent protein deacetylase sirtuin-1 isoform X1 [K11411; EC 2.3.1.286]
  usp7 (132825346): ubiquitin carboxyl-terminal hydrolase 7 isoform X1 [K11838; EC 3.4.19.12]
  132835334: solute carrier family 2, facilitated glucose transporter member 4-like [K07191]
  132835028: mitogen-activated protein kinase 8 isoform X1 [K04440; EC 2.7.11.24]
  132823401: mitogen-activated protein kinase 9 isoform X1 [K04440; EC 2.7.11.24]
  mapk10 (132820108): mitogen-activated protein kinase 10 isoform X1 [K04440; EC 2.7.11.24]
  132823005: serine/threonine-protein kinase 3/4 [K04411]
  igf1 (132824606): insulin-like growth factor I [K05459]
  igf1ra (132834684): insulin-like growth factor 1a receptor [K05087; EC 2.7.10.1]
  132824540: insulin [K04526]
  132829094: insulin receptor-like [K04527; EC 2.7.10.1]
  132835327: insulin receptor substrate 1-B-like [K16172]
  irs1 (132821746): insulin receptor substrate 1-B isoform X1 [K16172]
  132816359: insulin receptor substrate 2-like [K07187]
  132820382: insulin receptor substrate 2-A-like [K07187]
  pik3cd (132833826): phosphatidylinositol 4,5-bisphosphate 3-kinase catalytic subunit delta isoform [K00922; EC 2.7.1.153]
  132835344: phosphatidylinositol 4,5-bisphosphate 3-kinase catalytic subunit alpha isoform [K00922; EC 2.7.1.153]
  pik3cb (132821912): phosphatidylinositol 4,5-bisphosphate 3-kinase catalytic subunit beta isoform [K00922; EC 2.7.1.153]
  pik3r1 (132822331): phosphatidylinositol 3-kinase regulatory subunit alpha isoform X1 [K02649]
  pik3r3b (132819107): phosphoinositide-3-kinase, regulatory subunit 3b (gamma) isoform X1 [K02649]
  132825446: 3-phosphoinositide-dependent protein kinase 1-like [K06276; EC 2.7.11.1]
  chuk (132835109): inhibitor of nuclear factor kappa-B kinase subunit alpha [K04467; EC 2.7.11.10]
  ikbkb (132836867): inhibitor of nuclear factor kappa-B kinase subunit beta [K07209; EC 2.7.11.10]
  ptenb (132826214): phosphatidylinositol 3,4,5-trisphosphate 3-phosphatase and dual-specificity protein phosphatase PTEN [K01110; EC 3.1.3.16, 3.1.3.48, 3.1.3.67]
  132836721: RAC-beta serine/threonine-protein kinase isoform X1 [K04456; EC 2.7.11.1]
  132818315: RAC-alpha serine/threonine-protein kinase isoform X1 [K04456; EC 2.7.11.1]
  akt3a (132819668): RAC-gamma serine/threonine-protein kinase isoform X1 [K04456; EC 2.7.11.1]
  si:ch211-195b13.1 (132829853): STKc_SGK domain-containing protein [K13302; EC 2.7.11.1]
  sgk1 (132832089): serine/threonine-protein kinase Sgk1 isoform X1 [K13302; EC 2.7.11.1]
  sgk2a (132822786): serine/threonine-protein kinase Sgk2 [K13303; EC 2.7.11.1]
  sgk3 (132810707): serine/threonine-protein kinase Sgk3 [K13304; EC 2.7.11.1]
  foxo1a (132816502): forkhead box protein O1-A [K07201]
  foxo3b (132831288): forkhead box protein O3B [K09408]
  foxo4 (132820386): forkhead box protein O1 [K12358]
  132830148: forkhead box protein O3-like [K17847]
  132819582: metabotropic glutamate receptor 1-like [K04603]
  homer1b (132827078): homer protein homolog 1b isoform X1 [K15010]
  homer2 (132834162): homer protein homolog 2 [K15010]
  132828818: homer protein homolog 3-like [K15010]
  132831483: casein kinase I [K08960; EC 2.7.11.1]
  il6 (132815932): interleukin-6 [K05405]
  stat3 (132830988): signal transducer and activator of transcription 3 [K04692]
  egf (132816749): pro-epidermal growth factor isoform X1 [K04357]
  egfra (132815743): epidermal growth factor receptor isoform X1 [K04361; EC 2.7.10.1]
  132827706: growth factor receptor-bound protein 2 [K04364]
  sos2 (132818310): son of sevenless homolog 2 isoform X1 [K03099]
  132819837: son of sevenless [K03099]
  132824459: GTPase HRas [K02833]
  132831454: GTPase KRas [K07827]
  132826791: GTPase KRas [K07827]
  nras (132828445): GTPase NRas [K07828]
  braf (132825020): serine/threonine-protein kinase B-raf isoform X1 [K04365; EC 2.7.11.1]
  raf1b (132822314): RAF proto-oncogene serine/threonine-protein kinase [K04366; EC 2.7.11.1]
  132814149: RAF proto-oncogene serine/threonine-protein kinase-like [K08845; EC 2.7.11.1]
  map2k1 (132834257): dual specificity mitogen-activated protein kinase kinase 1 [K04368; EC 2.7.12.2]
  map2k2a (132829027): dual specificity mitogen-activated protein kinase kinase 2a [K04369; EC 2.7.12.2]
  mapk1 (132827194): mitogen-activated protein kinase 1 [K04371; EC 2.7.11.24]
  zgc:171775 (132822275): STKc_p38 domain-containing protein isoform X1 [K04441; EC 2.7.11.24]
  132828395: mitogen-activated protein kinase 14 isoform X1 [K04441; EC 2.7.11.24]
  132828396: mitogen-activated protein kinase 13-like [K04441; EC 2.7.11.24]
  mapk11 (132826727): mitogen-activated protein kinase 11 [K04441; EC 2.7.11.24]
  132826728: mitogen-activated protein kinase 12-like [K04441; EC 2.7.11.24]
  cdk2 (132805845): cyclin-dependent kinase 2 isoform X1 [K02206; EC 2.7.11.22]
  132817184: cyclin-dependent kinase 2-like isoform X1 [K02206; EC 2.7.11.22]
  132829934: protein arginine N-methyltransferase 1 [K11434; EC 2.1.1.319]
  132831182: protein arginine N-methyltransferase 1-like [K11434; EC 2.1.1.319]
  foxg1a (132817863): forkhead box protein G1 [K09385]
  132819365: forkhead box protein G1-like [K09385]
  ccnb1 (132822355): G2/mitotic-specific cyclin-B1 [K05868]
  132821397: G2/mitotic-specific cyclin-B1-like [K05868]
  ccnb2 (132834405): G2/mitotic-specific cyclin-B2 [K21770]
  132831194: G1/S-specific cyclin-D1 [K04503]
  ccnd1 (132824516): G1/S-specific cyclin-D1 [K04503]
  ccnd2a (132826741): G1/S-specific cyclin-D2a [K10151]
  ccnd3 (132828362): G1/S-specific cyclin-D3 [K10151]
  ccng2 (132819994): cyclin-G2 [K10146]
  cdkn2 (132829408): cyclin-dependent kinase 4 inhibitor B [K04685]
  132835808: cyclin-dependent kinase 4 inhibitor D-like [K06623]
  132824704: cyclin-dependent kinase inhibitor 1B-like [K06625]
  132828242: cyclin-dependent kinase inhibitor 1-like [K06625]
  cdkn1bb (132824703): cyclin dependent kinase inhibitor 1Bb [K06624]
  rbl2 (132823963): retinoblastoma-like protein 2 isoform X1 [K16332]
  plk1 (132825454): serine/threonine-protein kinase PLK1 [K06631; EC 2.7.11.21]
  plk2b (132814529): serine/threonine-protein kinase PLK2b [K08861; EC 2.7.11.21]
  plk3 (132819129): serine/threonine-protein kinase PLK3 isoform X1 [K08862; EC 2.7.11.21]
  plk4 (132833316): serine/threonine-protein kinase PLK4 [K08863; EC 2.7.11.21]
  132818730: growth arrest and DNA damage-inducible protein GADD45 alpha-like [K04402]
  132828347: growth arrest and DNA damage-inducible protein GADD45 gamma-like [K04402]
  132828798: growth arrest and DNA damage-inducible protein GADD45 beta-like [K04402]
  132818661: tumor necrosis factor ligand superfamily member 6-like isoform X1 [K04389]
  132818663: tumor necrosis factor ligand superfamily member 6-like [K04389]
  faslg (132818664): tumor necrosis factor ligand superfamily member 6 [K04389]
  132830925: bcl-2-like protein 11 isoform X1 [K16341]
  132821806: tumor necrosis factor ligand superfamily member 10-like [K04721]
  132835265: B-cell lymphoma 6 protein homolog isoform X1 [K15618]
  bcl6aa (132821824): BCL6A transcription repressor a isoform X1 [K15618]
  132824729: BCL2/adenovirus E1B 19 kDa protein-interacting protein 3-like [K15464]
  bnip3 (132826245): BCL2/adenovirus E1B 19 kDa protein-interacting protein 3 [K15464]
  atg12 (132813073): ubiquitin-like protein ATG12 [K08336]
  132835142: GABA(A) receptor-associated protein [K08341]
  gabarapl2 (132823672): gamma-aminobutyric acid receptor-associated protein-like 2 [K08341]
  cat (132824359): catalase [K03781; EC 1.11.1.6]
  sod2 (132819812): superoxide dismutase [Mn], mitochondrial [K04564; EC 1.15.1.1]
  atm (132816941): serine-protein kinase ATM [K04728; EC 2.7.11.1]
  132822679: phosphoenolpyruvate carboxykinase, cytosolic [GTP]-like [K01596; EC 4.1.1.32]
  132822680: phosphoenolpyruvate carboxykinase, cytosolic [GTP]-like [K01596; EC 4.1.1.32]
  132813206: phosphoenolpyruvate carboxykinase [GTP], mitochondrial-like [K01596; EC 4.1.1.32]
  132830733: glucose-6-phosphatase catalytic subunit 1-like [K01084; EC 3.1.3.9]
  132830766: glucose-6-phosphatase catalytic subunit 1-like [K01084; EC 3.1.3.9]
  132830768: glucose-6-phosphatase catalytic subunit 1-like [K01084; EC 3.1.3.9]
  g6pc3 (132830843): glucose-6-phosphatase 3 [K01084; EC 3.1.3.9]
  132826372: interleukin-7 receptor subunit alpha-like [K05072]
  klf2a (132829099): Krueppel-like factor 2a [K17845]
  s1pr1 (132819007): sphingosine 1-phosphate receptor 1 [K04288]
  s1pr4 (132829246): sphingosine 1-phosphate receptor 4 [K04293]
  rag1 (132824317): V(D)J recombination-activating protein 1 [K10628; EC 2.3.2.27]
  rag2 (132824259): V(D)J recombination-activating protein 2 [K10988]
  fbxo25 (132807557): F-box only protein 25 [K10305]
  fbxo32 (132813145): F-box only protein 32 [K10305]

## Compounds on the reference map, across all species
ADP; AMP; L-Glutamate; D-Glucose; Phosphatidylinositol-3,4,5-trisphosphate

## Related pathways
  Glycolysis / Gluconeogenesis; Citrate cycle (TCA cycle); Oxidative phosphorylation; MAPK signaling pathway; Cell cycle; Ubiquitin mediated proteolysis; Autophagy - animal; Apoptosis; TGF-beta signaling pathway; Insulin signaling pathway
